MapMan bin: Lipid metabolism > sphingolipid metabolism > sphingolipid desaturation
Species: Solanum tuberosum
Database: MapMan bin assignment (Mercator4 v7, UniTato)
Identifier: 5.3.2
Parent bin: Lipid metabolism > sphingolipid metabolism
Child terms with annotated genes: Lipid metabolism > sphingolipid metabolism > sphingolipid desaturation > clade-I delta-8 sphingolipid desaturase *(SLD) (5)

Lipid metabolism > sphingolipid metabolism > sphingolipid desaturation > clade-I delta-8 sphingolipid desaturase *(SLD) (5):
Soltu.DM.01G012220 Soltu.DM.10G005810 Soltu.DM.10G005820 Soltu.DM.08G013290 Soltu.DM.05G019700
